Photosynthesis > photophosphorylation > photosystem I > PS-I complex > component PsaK
Chenopodium quinoa, MapMan bin assignment (MapMan store resource 546)

Identifier: 1.1.4.2.11
Parent bin: Photosynthesis > photophosphorylation > photosystem I > PS-I complex

Genes assigned to this bin (2):
- aur62009823-ra
- aur62038135-ra
